AGORA2 Yersinia frederiksenii ATCC 33641: Selenoamino acid metabolism
Organism: Yersinia frederiksenii ATCC 33641
4 reactions and 4 genes.

- H2O + selenomethionine ⇌ 2-Oxobutanoate + Methaneselenol + Ammonium in the cytosol. Cystathionine Gamma-Lyase (EC 4.4.1.1), encoded by 349966.5.3194.peg.
- H2O + Se-Adenosylselenohomocysteine → Adenosine + Selenohomocysteine in the cytosol. Se-Adenosylselenohomocysteine Hydrolase (EC 3.3.1.1), encoded by g.1009.peg.1871.
- Selenohomocysteine + L-serine → H2O + Selenocystathionine in the cytosol. Selanocystathionine Beta-Synthase (EC 4.2.1.22), encoded by g.1009.peg.599.
- ATP + H2O + Selenide → AMP + phosphate + Selenophosphate in the cytosol. Selenophosphate Synthase (EC 2.7.9.3), encoded by g.1009.peg.2131.

Genes: 349966.5.3194.peg, g.1009.peg.1871, g.1009.peg.599, g.1009.peg.2131